# Glycerophospholipid metabolism - Hydrocurvibacter mobilis
KEGG pathway hmz00564
Organism: Hydrocurvibacter mobilis (Prokaryotes > Bacteria > Campylobacterota > Hydrocurvibacte)
Derived from the reference map by orthology, which does not show that the pathway is active here.
Only part of this genome's gene assignments is listed here.
Class: Metabolism > Lipid metabolism

## Reactions
  Phosphatidate => CDP-diacylglycerol. CTP + Phosphatidate <=> Diphosphate + CDP-diacylglycerol (R01799, EC 2.7.7.41). Catalysed by phosphatidate cytidylyltransferase: WCX87_10520.
  sn-Glycerol 3-phosphate <=> Glycerone phosphate. sn-Glycerol 3-phosphate + NAD+ <=> Glycerone phosphate + NADH + H+ (R00842, EC 1.1.1.94). Catalysed by glycerol-3-phosphate dehydrogenase (NAD(P)+): WCX87_04110.
  sn-Glycerol 3-phosphate <=> Glycerone phosphate. sn-Glycerol 3-phosphate + NADP+ <=> Glycerone phosphate + NADPH + H+ (R00844, EC 1.1.1.94). Catalysed by glycerol-3-phosphate dehydrogenase (NAD(P)+): WCX87_04110.
  CDP-diacylglycerol => Phosphatidylglycerophosphate. CDP-diacylglycerol + sn-Glycerol 3-phosphate <=> CMP + Phosphatidylglycerophosphate (R01801, EC 2.7.8.5). Catalysed by CDP-diacylglycerol---glycerol-3-phosphate 3-phosphatidyltransferase: pgsA (WCX87_06145).
  Phosphatidylglycerophosphate => Phosphatidylglycerol. Phosphatidylglycerophosphate + H2O <=> Phosphatidylglycerol + Orthophosphate (R02029, EC 3.1.3.27). Catalysed by phosphatidylglycerophosphatase A: WCX87_03405.

## Modules complete in this genome
  Phosphatidylethanolamine (PE) biosynthesis, PA => PS => PE (M00093)
